Organism: Brassica rapa
Source: MapMan bin assignment (PLAZA 5.0)

Genes assigned to this bin (2):
- BraA02t06656Z
- BraA07t31175Z

MapMan bin: Nucleotide metabolism > pyrimidines > de novo biosynthesis > carbamoyl phosphate synthetase heterodimer > small subunit
Identifier: 6.2.1.1.2
Parent bin: Nucleotide metabolism > pyrimidines > de novo biosynthesis > carbamoyl phosphate synthetase heterodimer
